Homologous recombination - Bacillus cytotoxicus
KEGG pathway bcy03440
Organism: Bacillus cytotoxicus (Prokaryotes > Bacteria > Bacilli > Bacillus)
The steps and any description are KEGG's general ones. This genome's genes are matched to them by orthology.
Class: Genetic Information Processing > Replication and repair

Homologous recombination (HR) is essential for the accurate repair of DNA double-strand breaks (DSBs), potentially lethal lesions. HR takes place in the late S-G2 phase of the cell cycle and involves the generation of a single-stranded region of DNA, followed by strand invasion, formation of a Holliday junction, DNA synthesis using the intact strand as a template, branch migration and resolution. It is investigated that RecA/Rad51 family proteins play a central role. The breast cancer susceptibility protein Brca2 and the RecQ helicase BLM (Bloom syndrome mutated) are tumor suppressors that maintain genome integrity, at least in part, through HR.

## Genes
Bcer98_3125: single-stranded-DNA-specific exonuclease RecJ [K07462; EC 3.1.-.-]
Bcer98_1615: single-strand binding protein [K03111]
Bcer98_4013: single-strand binding protein [K03111]
Bcer98_0004: DNA replication and repair protein RecF [K03629]
Bcer98_3024: DNA repair protein RecO [K03584]
Bcer98_0020: recombination protein RecR [K06187]
Bcer98_2431: recA protein [K03553]
Bcer98_3272: DNA polymerase I [K02335; EC 2.7.7.7]
Bcer98_3138: Holliday junction DNA helicase RuvA [K03550]
Bcer98_3137: Holliday junction DNA helicase RuvB [K03551; EC 5.6.2.4]
Bcer98_2507: ATP-dependent DNA helicase RecG [K03655; EC 5.6.2.4]
Bcer98_3106: helicase, RecD/TraA family [K03581; EC 3.1.11.5]
Bcer98_3288: DNA polymerase III, alpha subunit [K02337; EC 2.7.7.7]
Bcer98_2470: DNA polymerase III, alpha subunit [K03763; EC 2.7.7.7]
Bcer98_0002: DNA polymerase III, beta subunit [K02338; EC 2.7.7.7]
Bcer98_0018: DNA polymerase III, subunits gamma and tau [K02343; EC 2.7.7.7]
Bcer98_3050: DNA polymerase III, delta subunit [K02340; EC 2.7.7.7]
Bcer98_0026: DNA polymerase III, delta prime subunit [K02341; EC 2.7.7.7]
Bcer98_2260: DNA polymerase III, epsilon subunit [K02342; EC 2.7.7.7]
Bcer98_2520: primosomal protein N' [K04066; EC 5.6.2.4]
